Organism: Psophia crepitans. Proteins placed by automatic annotation (unreviewed entries).

Other members. Genes: Oxct1 (PSOCRE_R07314, A0A7K9XFR1)

Pathway: succinyl-CoA degradation (ketone metabolism) in Psophia crepitans.
